Regulon: Dca28910 targets
Species: Dianthus caryophyllus
Database: PlantRegMap
Method: promoter scan with the factor's binding motif, no further support

Genes with the motif in their promoter (330):
Dca11127, Dca11238, Dca11247, Dca11248, Dca11343, Dca11557, Dca11686, Dca11723, Dca11749, Dca11902, Dca12025, Dca12188, Dca12454, Dca12809, Dca1294, Dca13388, Dca13458, Dca13485, Dca13548, Dca13781, Dca13914, Dca13976, Dca13997, Dca14186, Dca14276,
Dca14277, Dca14364, Dca14381, Dca14889, Dca15087, Dca15264, Dca15419, Dca15587, Dca15631, Dca15812, Dca15900, Dca16194, Dca16414, Dca16508, Dca16742, Dca16899, Dca17004, Dca17014, Dca17349, Dca17437, Dca17540, Dca18073, Dca18136, Dca18259, Dca18603,
Dca18604, Dca18737, Dca18867, Dca1888, Dca18969, Dca18988, Dca19221, Dca19347, Dca1939, Dca19473, Dca19582, Dca19623, Dca19725, Dca19938, Dca20729, Dca21018, Dca21259, Dca21334, Dca21925, Dca21979, Dca22170, Dca22379, Dca22416, Dca2257, Dca22867,
Dca22974, Dca2304, Dca23059, Dca23162, Dca23204, Dca23241, Dca23297, Dca23642, Dca24039, Dca24208, Dca24345, Dca24754, Dca24768, Dca24881, Dca24956, Dca25062, Dca25231, Dca25325, Dca25485, Dca25662, Dca2573, Dca25730, Dca25782, Dca26214, Dca2636,
Dca26441, Dca2654, Dca26662, Dca26886, Dca27013, Dca27065, Dca27066, Dca27282, Dca27623, Dca27624, Dca27649, Dca27744, Dca27881, Dca28069, Dca28070, Dca28096, Dca28147, Dca28290, Dca28454, Dca28656, Dca29070, Dca29315, Dca29538, Dca29671, Dca29761,
Dca29857, Dca29918, Dca30306, Dca30348, Dca30420, Dca30464, Dca30652, Dca30730, Dca30773, Dca30973, Dca31177, Dca31294, Dca31592, Dca31631, Dca31677, Dca3186, Dca31902, Dca31917, Dca32095, Dca32470, Dca32555, Dca32720, Dca32723, Dca32807, Dca33087,
Dca3315, Dca33439, Dca33755, Dca34192, Dca34244, Dca34562, Dca35211, Dca35447, Dca3545, Dca35488, Dca35490, Dca35702, Dca35900, Dca36360, Dca37119, Dca37225, Dca37286, Dca37445, Dca37472, Dca3748, Dca37565, Dca37806, Dca37824, Dca38424, Dca38591,
Dca38775, Dca38873, Dca38918, Dca39081, Dca39273, Dca39292, Dca39302, Dca39384, Dca39464, Dca39473, Dca39771, Dca39966, Dca40227, Dca40528, Dca41128, Dca41537, Dca41650, Dca41686, Dca41908, Dca41945, Dca42326, Dca42612, Dca42613, Dca42653, Dca42834,
Dca43041, Dca43099, Dca43582, Dca4379, Dca43956, Dca43966, Dca44258, Dca44855, Dca44990, Dca45215, Dca45624, Dca45982, Dca46046, Dca46231, Dca46330, Dca46537, Dca46629, Dca4669, Dca46852, Dca47171, Dca47250, Dca4731, Dca47558, Dca47818, Dca4795,
Dca48140, Dca482, Dca4830, Dca48382, Dca48581, Dca48644, Dca48822, Dca48889, Dca48918, Dca48956, Dca48992, Dca49023, Dca49085, Dca49680, Dca49719, Dca50083, Dca50249, Dca50839, Dca50893, Dca51110, Dca51277, Dca51470, Dca51486, Dca51524, Dca51704,
Dca51882, Dca5218, Dca52496, Dca52497, Dca53157, Dca53243, Dca53698, Dca53941, Dca5395, Dca54058, Dca54147, Dca54246, Dca54360, Dca54767, Dca5493, Dca55093, Dca55515, Dca55716, Dca55903, Dca56154, Dca56282, Dca56510, Dca56530, Dca56564, Dca56983,
Dca57188, Dca57569, Dca57774, Dca578, Dca57841, Dca57874, Dca5788, Dca58262, Dca58334, Dca58356, Dca58434, Dca58474, Dca58483, Dca58491, Dca58882, Dca58942, Dca59025, Dca5924, Dca59595, Dca59676, Dca60355, Dca60659, Dca6087, Dca60889, Dca60987,
Dca61072, Dca61231, Dca61274, Dca61357, Dca61419, Dca6144, Dca61991, Dca62193, Dca624, Dca62541, Dca6344, Dca6411, Dca6463, Dca6694, Dca6779, Dca6905, Dca6906, Dca7048, Dca7445, Dca7664, Dca816, Dca8434, Dca8680, Dca9080, Dca9335,
Dca945, Dca9524, Dca9739, Dca9814, Dca9915
